LPS lipid A biosynthesis in Agrilutibacter terrestris

Class: Bacterial outer membrane biogenesis. Proteins placed by automatic annotation (unreviewed entries).

Member: glucosamine-1-phosphate N-acetyltransferase (EC 2.3.1.157); UDP-N-acetylglucosamine diphosphorylase (EC 2.7.7.23). Genes: glmU (H8B22_05380, A0A7H0G023)
  alpha-D-glucosamine 1-phosphate + acetyl-CoA = N-acetyl-alpha-D-glucosamine 1-phosphate + CoA + H(+) [RHEA:13725]
  N-acetyl-alpha-D-glucosamine 1-phosphate + UTP + H(+) = UDP-N-acetyl-alpha-D-glucosamine + diphosphate [RHEA:13509]
Member: UDP-3-O-(3-hydroxymyristoyl)glucosamine N-acyltransferase (EC 2.3.1.191). Genes: lpxD (H8B22_12265, A0A7H0FW37)
  a UDP-3-O-[(3R)-3-hydroxyacyl]-alpha-D-glucosamine + a (3R)-hydroxyacyl-[ACP] = a UDP-2-N,3-O-bis[(3R)-3-hydroxyacyl]-alpha-D-glucosamine + holo-[ACP] + H(+) [RHEA:53836]
Member: lipid-A-disaccharide synthase (EC 2.4.1.182). Genes: lpxB (H8B22_12250, A0A7H0FW34)
  a lipid X + a UDP-2-N,3-O-bis[(3R)-3-hydroxyacyl]-alpha-D-glucosamine = a lipid A disaccharide + UDP + H(+) [RHEA:67828]
